Lysine biosynthesis - Martelella endophytica
KEGG pathway mey00300
Organism: Martelella endophytica (Prokaryotes > Bacteria > Alphaproteobacteria > Martelella)
Derived from the reference map by orthology, which does not show that the pathway is active here.
Class: Metabolism > Amino acid metabolism

[Lysine biosynthesis, succinyl-DAP pathway, aspartate => lysine (module M00016, complete in this genome)]
1. L-Aspartate => 4-Phospho-L-aspartate. ATP + L-Aspartate <=> ADP + 4-Phospho-L-aspartate (R00480, EC 2.7.2.4). Catalysed by aspartate kinase: TM49_02380.
2. 4-Phospho-L-aspartate => L-Aspartate 4-semialdehyde. L-Aspartate 4-semialdehyde + Orthophosphate + NADP+ <=> 4-Phospho-L-aspartate + NADPH + H+ (R02291, EC 1.2.1.11). Catalysed by aspartate-semialdehyde dehydrogenase: TM49_21025.
3. L-Aspartate 4-semialdehyde => (2S,4S)-4-Hydroxy-2,3,4,5-tetrahydrodipicolinate. L-Aspartate 4-semialdehyde + Pyruvate <=> (2S,4S)-4-Hydroxy-2,3,4,5-tetrahydrodipicolinate + H2O (R10147, EC 4.3.3.7). Catalysed by 4-hydroxy-tetrahydrodipicolinate synthase: TM49_07680, TM49_09595, TM49_12380, TM49_14400.
4. (2S,4S)-4-Hydroxy-2,3,4,5-tetrahydrodipicolinate => 2,3,4,5-Tetrahydrodipicolinate. 2,3,4,5-Tetrahydrodipicolinate + NAD+ + H2O <=> (2S,4S)-4-Hydroxy-2,3,4,5-tetrahydrodipicolinate + NADH + H+ (R04198, EC 1.17.1.8). Catalysed by 4-hydroxy-tetrahydrodipicolinate reductase: TM49_02550. Alternatively: 2,3,4,5-Tetrahydrodipicolinate + NADP+ + H2O <=> (2S,4S)-4-Hydroxy-2,3,4,5-tetrahydrodipicolinate + NADPH + H+ (R04199, EC 1.17.1.8). Catalysed by 4-hydroxy-tetrahydrodipicolinate reductase: TM49_02550.
5. 2,3,4,5-Tetrahydrodipicolinate => N-Succinyl-2-L-amino-6-oxoheptanedioate. Succinyl-CoA + 2,3,4,5-Tetrahydrodipicolinate + H2O <=> CoA + N-Succinyl-2-L-amino-6-oxoheptanedioate (R04365, EC 2.3.1.117). Catalysed by 2,3,4,5-tetrahydropyridine-2,6-dicarboxylate N-succinyltransferase: TM49_19420.
6. N-Succinyl-2-L-amino-6-oxoheptanedioate <=> N-Succinyl-LL-2,6-diaminoheptanedioate. N-Succinyl-LL-2,6-diaminoheptanedioate + 2-Oxoglutarate <=> N-Succinyl-2-L-amino-6-oxoheptanedioate + L-Glutamate (R04475, EC 2.6.1.17). Catalysed by acetylornithine/N-succinyldiaminopimelate aminotransferase: TM49_08410.
7. N-Succinyl-LL-2,6-diaminoheptanedioate => LL-2,6-Diaminoheptanedioate. N-Succinyl-LL-2,6-diaminoheptanedioate + H2O <=> Succinate + LL-2,6-Diaminoheptanedioate (R02734, EC 3.5.1.18). Catalysed by succinyl-diaminopimelate desuccinylase: TM49_19425.
8. LL-2,6-Diaminoheptanedioate <=> meso-2,6-Diaminoheptanedioate (R02735, EC 5.1.1.7). Catalysed by diaminopimelate epimerase: TM49_08890.
9. meso-2,6-Diaminoheptanedioate => L-Lysine. meso-2,6-Diaminoheptanedioate <=> L-Lysine + CO2 (R00451, EC 4.1.1.20). Catalysed by diaminopimelate decarboxylase: TM49_20425.

[Further reactions]
  meso-2,6-Diaminoheptanedioate => UDP-N-acetylmuramoyl-L-alanyl-gamma-D-glutamyl-meso-2,6-diaminopimelate. ATP + UDP-N-acetylmuramoyl-L-alanyl-D-glutamate + meso-2,6-Diaminoheptanedioate <=> ADP + Orthophosphate + UDP-N-acetylmuramoyl-L-alanyl-gamma-D-glutamyl-meso-2,6-diaminopimelate (R02788, EC 6.3.2.13). Catalysed by UDP-N-acetylmuramoyl-L-alanyl-D-glutamate--2,6-diaminopimelate ligase: TM49_18275.
  UDP-N-acetylmuramoyl-L-alanyl-gamma-D-glutamyl-meso-2,6-diaminopimelate => UDP-N-acetylmuramoyl-L-alanyl-D-glutamyl-6-carboxy-L-lysyl-D-alanyl-D-alanine. ATP + UDP-N-acetylmuramoyl-L-alanyl-gamma-D-glutamyl-meso-2,6-diaminopimelate + D-Alanyl-D-alanine <=> ADP + Orthophosphate + UDP-N-acetylmuramoyl-L-alanyl-D-glutamyl-6-carboxy-L-lysyl-D-alanyl-D-alanine (R04617, EC 6.3.2.10). Catalysed by UDP-N-acetylmuramoyl-tripeptide--D-alanyl-D-alanine ligase: TM49_18270.
  L-Homoserine <=> L-Aspartate 4-semialdehyde. L-Homoserine + NAD+ <=> L-Aspartate 4-semialdehyde + NADH + H+ (R01773, EC 1.1.1.3). Catalysed by homoserine dehydrogenase: TM49_17655.
  L-Homoserine <=> L-Aspartate 4-semialdehyde. L-Homoserine + NADP+ <=> L-Aspartate 4-semialdehyde + NADPH + H+ (R01775, EC 1.1.1.3). Catalysed by homoserine dehydrogenase: TM49_17655.

[Modules complete in this genome]
  Lysine biosynthesis, succinyl-DAP pathway, aspartate => lysine (M00016)
